Arginine and proline metabolism - Meyerozyma guilliermondii
KEGG pathway pgu00330
Organism: Meyerozyma guilliermondii (Eukaryotes > Fungi > Ascomycetes > Pichiomycetes)
Genes are placed on KEGG's reference pathway by orthology. The organism may not use every step.
Class: Metabolism > Amino acid metabolism

[Proline metabolism (module M00972, complete in this genome)]
1) L-Ornithine <=> L-Glutamate 5-semialdehyde. L-Ornithine + 2-Oxoglutarate <=> L-Glutamate 5-semialdehyde + L-Glutamate (R00667, EC 2.6.1.13). Catalysed by ornithine--oxo-acid transaminase: PGUG_01375.
2) L-Glutamate 5-semialdehyde <=> (S)-1-Pyrroline-5-carboxylate. L-Glutamate 5-semialdehyde <=> (S)-1-Pyrroline-5-carboxylate + H2O (R03314). Non-enzymatic.
3) (S)-1-Pyrroline-5-carboxylate <=> L-Proline. L-Proline + NAD+ <=> (S)-1-Pyrroline-5-carboxylate + NADH + H+ (R01248, EC 1.5.1.2). Catalysed by pyrroline-5-carboxylate reductase: PGUG_01382. Alternatively: L-Proline + NADP+ <=> (S)-1-Pyrroline-5-carboxylate + NADPH + H+ (R01251, EC 1.5.1.2). Catalysed by pyrroline-5-carboxylate reductase: PGUG_01382.
4) L-Proline => (S)-1-Pyrroline-5-carboxylate. L-Proline + Quinone <=> (S)-1-Pyrroline-5-carboxylate + Hydroquinone (R01253, EC 1.5.5.2). Catalysed by proline dehydrogenase: PGUG_01270.

[Proline biosynthesis, glutamate => proline (module M00015, complete in this genome)]
1) L-Glutamate => L-Glutamyl 5-phosphate. ATP + L-Glutamate <=> ADP + L-Glutamyl 5-phosphate (R00239, EC 2.7.2.11). Catalysed by glutamate 5-kinase: PGUG_01119.
2) L-Glutamyl 5-phosphate => L-Glutamate 5-semialdehyde. L-Glutamate 5-semialdehyde + Orthophosphate + NADP+ <=> L-Glutamyl 5-phosphate + NADPH + H+ (R03313, EC 1.2.1.41). Catalysed by glutamate-5-semialdehyde dehydrogenase: PGUG_02249.
3) L-Glutamate 5-semialdehyde <=> (S)-1-Pyrroline-5-carboxylate. L-Glutamate 5-semialdehyde <=> (S)-1-Pyrroline-5-carboxylate + H2O (R03314). Non-enzymatic.
4) (S)-1-Pyrroline-5-carboxylate <=> L-Proline. Reaction R01251 (PGUG_01382), as in step 3 of module M00972.

[Polyamine biosynthesis, arginine => ornithine => putrescine (module M00134, complete in this genome)]
1) L-Arginine => L-Ornithine. L-Arginine + H2O <=> L-Ornithine + Urea (R00551, EC 3.5.3.1). Catalysed by arginase: PGUG_03068.
2) L-Ornithine => Putrescine. L-Ornithine <=> Putrescine + CO2 (R00670, EC 4.1.1.17). Catalysed by ornithine decarboxylase: PGUG_04702.

[Polyamine biosynthesis, arginine => agmatine => putrescine => spermidine (module M00133, partly present)]
1) L-Arginine => Agmatine. Reaction R00566. No gene is listed for this step.
2) Agmatine => Putrescine. Reaction R01157. No gene is listed for this step.
3) New starting compound: S-Adenosyl-L-methionine => S-Adenosylmethioninamine. S-Adenosyl-L-methionine + H+ <=> S-Adenosylmethioninamine + CO2 (R00178, EC 4.1.1.50). Catalysed by S-adenosylmethionine decarboxylase: PGUG_05701.
4) S-Adenosylmethioninamine + Putrescine => Spermidine. S-Adenosylmethioninamine + Putrescine <=> 5'-Methylthioadenosine + Spermidine (R01920, EC 2.5.1.16). Catalysed by spermidine synthase: PGUG_05047.

[Further reactions]
  N4-Acetylaminobutanal => 4-Acetamidobutanoate. N4-Acetylaminobutanal + NAD+ + H2O <=> 4-Acetamidobutanoate + NADH + H+ (R05050, EC 1.2.1.3). Catalysed by aldehyde dehydrogenase (NAD+): PGUG_02735, PGUG_05452, PGUG_03008, PGUG_02417, PGUG_04505, PGUG_02904, PGUG_00081.
  L-Glutamate 5-semialdehyde => L-Glutamate. L-Glutamate 5-semialdehyde + NADP+ + H2O <=> L-Glutamate + NADPH + H+ (R13148, EC 1.2.1.88). Catalysed by 1-pyrroline-5-carboxylate dehydrogenase: PGUG_03032.
  4-Guanidinobutanamide => 4-Guanidinobutanoate. 4-Guanidinobutanamide + H2O <=> 4-Guanidinobutanoate + Ammonia (R03180, EC 3.5.1.4). Catalysed by amidase: PGUG_05637, PGUG_00823, PGUG_05814.
  4-Aminobutyraldehyde => 4-Aminobutanoate. 4-Aminobutyraldehyde + NADP+ + H2O <=> 4-Aminobutanoate + NADPH + H+ (R01986, EC 1.2.1.3). Catalysed by aldehyde dehydrogenase (NAD+): PGUG_02735, PGUG_05452, PGUG_03008, PGUG_02417, PGUG_04505, PGUG_02904, PGUG_00081.
  4-Aminobutyraldehyde => 4-Aminobutanoate. 4-Aminobutyraldehyde + NAD+ + H2O <=> 4-Aminobutanoate + NADH + H+ (R02549, EC 1.2.1.3). Catalysed by aldehyde dehydrogenase (NAD+): PGUG_02735, PGUG_05452, PGUG_03008, PGUG_02417, PGUG_04505, PGUG_02904, PGUG_00081.
  S-Adenosylmethioninamine + Spermidine => Spermine. S-Adenosylmethioninamine + Spermidine <=> 5'-Methylthioadenosine + Spermine (R02869, EC 2.5.1.22). Catalysed by spermine synthase: PGUG_03218.
  Spermine => Spermidine. Spermine + Oxygen + H2O <=> Spermidine + 3-Aminopropanal + Hydrogen peroxide (R09076, EC 1.5.3.17). Catalysed by polyamine oxidase: PGUG_01595.
  Spermidine => Putrescine. Spermidine + Oxygen + H2O <=> Putrescine + 3-Aminopropanal + Hydrogen peroxide (R09077, EC 1.5.3.17). Catalysed by polyamine oxidase: PGUG_01595.
  Creatinine => N-Methylhydantoin. Creatinine + H2O <=> N-Methylhydantoin + Ammonia (R02922, EC 3.5.4.21). Catalysed by cytosine/creatinine deaminase: PGUG_03797.
  L-Glutamate 5-semialdehyde => L-Glutamate. L-Glutamate 5-semialdehyde + NAD+ + H2O <=> L-Glutamate + NADH + H+ (R00245, EC 1.2.1.88). Catalysed by 1-pyrroline-5-carboxylate dehydrogenase: PGUG_03032.
  (S)-1-Pyrroline-5-carboxylate => L-Glutamate. (S)-1-Pyrroline-5-carboxylate + NAD+ + 2 H2O <=> L-Glutamate + NADH + H+ (R00707, EC 1.2.1.88). Catalysed by 1-pyrroline-5-carboxylate dehydrogenase: PGUG_03032.
  L-1-Pyrroline-3-hydroxy-5-carboxylate => Hydroxyproline. Hydroxyproline + NAD+ <=> L-1-Pyrroline-3-hydroxy-5-carboxylate + NADH + H+ (R03291, EC 1.5.1.2). Catalysed by pyrroline-5-carboxylate reductase: PGUG_01382.
  L-1-Pyrroline-3-hydroxy-5-carboxylate => Hydroxyproline. Hydroxyproline + NADP+ <=> L-1-Pyrroline-3-hydroxy-5-carboxylate + NADPH + H+ (R03293, EC 1.5.1.2). Catalysed by pyrroline-5-carboxylate reductase: PGUG_01382.
  L-4-Hydroxyglutamate semialdehyde => L-erythro-4-Hydroxyglutamate. L-erythro-4-Hydroxyglutamate + NADH + H+ <=> L-4-Hydroxyglutamate semialdehyde + NAD+ + H2O (R05051, EC 1.2.1.88). Catalysed by 1-pyrroline-5-carboxylate dehydrogenase: PGUG_03032.
  L-erythro-4-Hydroxyglutamate => (4R)-4-Hydroxy-2-oxoglutarate. L-erythro-4-Hydroxyglutamate + 2-Oxoglutarate <=> (4R)-4-Hydroxy-2-oxoglutarate + L-Glutamate (R05052, EC 2.6.1.1). Catalysed by aspartate aminotransferase, cytoplasmic: PGUG_03485, PGUG_02577; aspartate aminotransferase, mitochondrial: PGUG_05294.
  L-1-Pyrroline-3-hydroxy-5-carboxylate => L-erythro-4-Hydroxyglutamate. L-1-Pyrroline-3-hydroxy-5-carboxylate + NAD+ + 2 H2O <=> L-erythro-4-Hydroxyglutamate + NADH + H+ (R04444, EC 1.2.1.88). Catalysed by 1-pyrroline-5-carboxylate dehydrogenase: PGUG_03032.
  L-1-Pyrroline-3-hydroxy-5-carboxylate => L-erythro-4-Hydroxyglutamate. L-1-Pyrroline-3-hydroxy-5-carboxylate + NADP+ + 2 H2O <=> L-erythro-4-Hydroxyglutamate + NADPH + H+ (R04445, EC 1.2.1.88). Catalysed by 1-pyrroline-5-carboxylate dehydrogenase: PGUG_03032.
  D-Proline => 1-Pyrroline-2-carboxylate. D-Proline + Oxygen <=> 1-Pyrroline-2-carboxylate + Hydrogen peroxide (R02894, EC 1.4.3.3). Catalysed by D-amino-acid oxidase: PGUG_00766, PGUG_05057, PGUG_04682, PGUG_03358, PGUG_02493.

[Other genes on the map]
  PGUG_01199: hypothetical protein [K25365; EC 3.5.3.7, 3.5.3.10]
  PGUG_01200: hypothetical protein [K25365; EC 3.5.3.7, 3.5.3.10]
  PGUG_05660: hypothetical protein [K25365; EC 3.5.3.7, 3.5.3.10]
  PGUG_01690: hypothetical protein [K25365; EC 3.5.3.7, 3.5.3.10]

[Modules complete in this genome]
  Polyamine biosynthesis, arginine => ornithine => putrescine (M00134)
  Proline biosynthesis, glutamate => proline (M00015)
  Proline degradation, proline => glutamate (M00970)
  Proline metabolism (M00972)
